Organism: Mus musculus (translated from human by orthology)

Regulation collected from pathway and interaction resources:
1. Fgfr1 (Fibroblast growth factor receptor 1) activates [this gene product] [REACH, SIGNOR, Sparser; PMID 30087897, 23653202]
2. Myc (Myc proto-oncogene protein) activates [this gene product] [SPIKE; PMID 17093053]
3. Pak1 inhibits [this gene product] [HPRD, PhosphoNetworks, PhosphoSite, SIGNOR, iPTMnet, phosphoELM; PMID 12189148]
4. Pkn1 (Serine/threonine-protein kinase N1) inhibits [this gene product] [SIGNOR, iPTMnet; PMID 12189148]
5. Sirt2 (NAD-dependent protein deacetylase sirtuin-2) activates [this gene product] [SIGNOR; PMID 24786789]
6. Hif1a (Hypoxia-inducible factor 1-alpha) induces transcription of [this gene product] [ARACNe-GTEx, DoRothEA-A, HTRIdb, KEGG, PAZAR, DoRothEA confidence A; PMID 19828020]
7. Phosphorylation at His11 by Nme1 [PhosphoSite]
8. Phosphorylation at Ser23 by Pak1 [KEA, PhosphoNetworks, PhosphoSite, SIGNOR, phosphoELM; PMID 12189148]; Pak1 [SIGNOR; PMID 12189148]; Pkn1 [SIGNOR; PMID 12189148]
9. Deacetylation at Lys100 by Sirt2 [SIGNOR; PMID 24786789]
10. Phosphorylation at Ser118 by Pak1 [HPRD, KEA, PhosphoNetworks, PhosphoSite, SIGNOR, phosphoELM; PMID 12189148]; Pak1 [SIGNOR; PMID 12189148]; Pkn1 [SIGNOR; PMID 12189148]
11. Binding partners, no direction known: App [HINT, InnateDB, IntAct, SPIKE; PMID 16049941, 32814053, 17145710]; Arl4d [HPRD, SPIKE; PMID 16169070]; Dctn1 [HPRD, SPIKE; PMID 16169070]; Myc [KEGG]; Pkp4 [HPRD, SPIKE; PMID 16169070]; Setd2 [KEGG]; Xrcc6 [HPRD, SPIKE; PMID 16169070]

Target: Pgam1
Identifier: Q9DBJ1
Protein name: Phosphoglycerate mutase 1